Pentose and glucuronate interconversions - Mycolicibacterium smegmatis MC2 155
KEGG pathway msm00040
Organism: Mycolicibacterium smegmatis MC2 155 (Prokaryotes > Bacteria > Actinomycetota > Mycolicibacterium)
Derived from the reference map by orthology, which does not show that the pathway is active here.
Class: Metabolism > Carbohydrate metabolism

[Reactions]
  Xylitol <=> D-Xylulose. Xylitol + NAD+ <=> D-Xylulose + NADH + H+ (R01896, EC 1.1.1.14). Catalysed by L-iditol 2-dehydrogenase: MSMEG_3094, MSMEG_3605.
  D-Glucose 1-phosphate => UDP-glucose. UTP + D-Glucose 1-phosphate <=> Diphosphate + UDP-glucose (R00289, EC 2.7.7.9). Catalysed by UTP--glucose-1-phosphate uridylyltransferase: galU (MSMEG_5471).
  L-Xylulose <=> L-Xylulose 1-phosphate. ATP + L-Xylulose <=> ADP + L-Xylulose 1-phosphate (R01902, EC 2.7.1.5). Catalysed by rhamnulokinase: rhaB (MSMEG_0591).
  L-Xylulose <=> L-Lyxose (R01906, EC 5.3.1.-). Catalysed by L-rhamnose isomerase / sugar isomerase: rhaI (MSMEG_0589).
  D-Xylose <=> D-Xylulose (R01432, EC 5.3.1.5). Catalysed by xylose isomerase: xylA (MSMEG_6021).
  D-Ribulose 5-phosphate <=> D-Xylulose 5-phosphate (R01529, EC 5.1.3.1). Catalysed by ribulose-phosphate 3-epimerase: rpe (MSMEG_3066).
  D-Ribulose <=> D-Ribulose 5-phosphate. ATP + D-Ribulose <=> ADP + D-Ribulose 5-phosphate (R01526, EC 2.7.1.16). Catalysed by L-ribulokinase: araB (MSMEG_1713).
  L-Arabinose <=> L-Ribulose (R01761, EC 5.3.1.4). Catalysed by L-arabinose isomerase: araA (MSMEG_1715).
  L-Ribulose <=> L-Ribulose 5-phosphate. ATP + L-Ribulose <=> ADP + L-Ribulose 5-phosphate (R02439, EC 2.7.1.16). Catalysed by L-ribulokinase: araB.

[Other genes on the map]
  MSMEG_0680
  MSMEG_1158
  MSMEG_1370
  MSMEG_1461
  MSMEG_1714
  MSMEG_2907
  MSMEG_2909
  MSMEG_3113
  MSMEG_3257
  MSMEG_3263
  MSMEG_5982
  MSMEG_6134
  MSMEG_6687
